Pyridoxal 5'-phosphate salvage in Sterrhoptilus dennistouni

Class: Cofactor metabolism. Proteins placed by automatic annotation (unreviewed entries).

Sub-pathway: pyridoxal 5'-phosphate from pyridoxal
Step 1 of 1: pyridoxal kinase (EC 2.7.1.35). Genes: Pdxk (STEDEN_R02203, A0A7K9S7B1)
  pyridoxal + ATP = pyridoxal 5'-phosphate + ADP + H(+) [RHEA:10224]
  pyridoxamine + ATP = pyridoxamine 5'-phosphate + ADP + H(+) [RHEA:25104]
  pyridoxine + ATP = pyridoxine 5'-phosphate + ADP + H(+) [RHEA:25108]

Not placed at a step:
Other members. Genes: Pnpo (STEDEN_R05792, A0A7K9RXA3)
